Secondary metabolism > phenolics > flavonoid biosynthesis
Physcomitrium patens, MapMan bin assignment (PLAZA 5.0)

Identifier: 9.2.2
Parent bin: Secondary metabolism > phenolics
Child terms with annotated genes: Secondary metabolism > phenolics > flavonoid biosynthesis > polyketide/acetate pathway (7); Secondary metabolism > phenolics > flavonoid biosynthesis > chalcones (20); Secondary metabolism > phenolics > flavonoid biosynthesis > flavanones (2); Secondary metabolism > phenolics > flavonoid biosynthesis > aurones (14)

Secondary metabolism > phenolics > flavonoid biosynthesis > polyketide/acetate pathway (7):
Pp3s30_770, LOC112281694, LOC112280679, LOC112290690, LOC112274715, LOC112287303, Pp3s34_290

Secondary metabolism > phenolics > flavonoid biosynthesis > chalcones (20):
- LOC112273837 (naringenin-chalcone synthase)
- LOC112274269 (chalcone synthase 3)
- LOC112276938 (naringenin-chalcone synthase)
- LOC112276939 (polyketide synthase 3)
- LOC112288360 (chalcone synthase)
- LOC112294401 (naringenin-chalcone synthase)
- Pp3c19_6240
- Pp3c19_6250
- Pp3c19_6320
- Pp3c19_6330
- Pp3c21_7690
- Pp3c24_18000
- Pp3c24_18010
- Pp3c2_32320
- Pp3c2_32400
- Pp3c2_36170
- Pp3c2_36290
- Pp3c2_36350
- Pp3c2_36410
- Pp3c2_36540

Secondary metabolism > phenolics > flavonoid biosynthesis > flavanones (2):
- LOC112277939 (chalcone isomerase-like protein 2)
- LOC112281648 (chalcone isomerase-like protein 2)

Secondary metabolism > phenolics > flavonoid biosynthesis > aurones (14):
- LOC112295660 (polyphenol oxidase, chloroplastic)
- LOC112274361 (aureusidin synthase)
- LOC112286873 (polyphenol oxidase, chloroplastic)
- Pp3c6_11250
- LOC112295060 (polyphenol oxidase latent form, chloroplastic)
- LOC112295790 (polyphenol oxidase latent form, chloroplastic)
- LOC112276371 (polyphenol oxidase I, chloroplastic)
- LOC112292229 (polyphenol oxidase, chloroplastic)
- LOC112275375 (polyphenol oxidase, chloroplastic)
- LOC112292734 (polyphenol oxidase I, chloroplastic)
- LOC112282396 (polyphenol oxidase I, chloroplastic)
- LOC112273973 (polyphenol oxidase A1, chloroplastic)
- LOC112275501 (polyphenol oxidase, chloroplastic)
- Pp3c9_14540
